Pathway: Glycerophospholipid metabolism - Treponema ruminis
KEGG pathway tri00564
Organism: Treponema ruminis (Prokaryotes > Bacteria > Spirochaetota > Treponema)
Projected from a reference pathway through KEGG orthologs, so not all of it need apply to this organism.
Class: Metabolism > Lipid metabolism

## Phosphatidylethanolamine (PE) biosynthesis, PA => PS => PE (module M00093, complete in this genome)
Step 1: Phosphatidate => CDP-diacylglycerol. CTP + Phosphatidate <=> Diphosphate + CDP-diacylglycerol (R01799, EC 2.7.7.41). Catalysed by phosphatidate cytidylyltransferase: DYE50_05045.
Step 2: CDP-diacylglycerol => Phosphatidylserine. CDP-diacylglycerol + L-Serine <=> CMP + Phosphatidylserine (R01800, EC 2.7.8.8). Catalysed by CDP-diacylglycerol---serine O-phosphatidyltransferase: DYE50_11645.
Step 3: Phosphatidylserine => Phosphatidylethanolamine. Phosphatidylserine <=> Phosphatidylethanolamine + CO2 (R02055, EC 4.1.1.65). Catalysed by phosphatidylserine decarboxylase: DYE50_11650.

## Further reactions
- sn-Glycerol 3-phosphate <=> Glycerone phosphate. sn-Glycerol 3-phosphate + NAD+ <=> Glycerone phosphate + NADH + H+ (R00842, EC 1.1.1.94). Catalysed by glycerol-3-phosphate dehydrogenase (NAD(P)+): DYE50_07810.
- 1-Acyl-sn-glycerol 3-phosphate => Phosphatidate. Phosphatidate + CoA <=> 1-Acyl-sn-glycerol 3-phosphate + Acyl-CoA (R02241, EC 2.3.1.51). Catalysed by 1-acyl-sn-glycerol-3-phosphate acyltransferase: DYE50_09600.
- sn-Glycerol 3-phosphate <=> Glycerone phosphate. sn-Glycerol 3-phosphate + NADP+ <=> Glycerone phosphate + NADPH + H+ (R00844, EC 1.1.1.94). Catalysed by glycerol-3-phosphate dehydrogenase (NAD(P)+): DYE50_07810.
- sn-Glycerol 3-phosphate <=> Glycerone phosphate. sn-Glycerol 3-phosphate + FAD <=> Glycerone phosphate + FADH2 (R00848, EC 1.1.5.3). Catalysed by glycerol-3-phosphate dehydrogenase: DYE50_12515.
- sn-Glycerol 3-phosphate => CDP-glycerol. CTP + sn-Glycerol 3-phosphate <=> Diphosphate + CDP-glycerol (R00856, EC 2.7.7.39). Catalysed by glycerol-3-phosphate cytidylyltransferase: DYE50_04610.

## Modules complete in this genome
- Phosphatidylethanolamine (PE) biosynthesis, PA => PS => PE (M00093)
